# Pinene, camphor and geraniol degradation - Sphingomonas koreensis
KEGG pathway skr00907
Organism: Sphingomonas koreensis (Prokaryotes > Bacteria > Alphaproteobacteria > Sphingomonas)
Projected from a reference pathway through KEGG orthologs, so not all of it need apply to this organism.
Class: Metabolism > Metabolism of terpenoids and polyketides

[Reactions]
- 7-Methyl-3-oxo-6-octenoyl-CoA => 5-Methylhex-4-enoyl-CoA. 7-Methyl-3-oxo-6-octenoyl-CoA + CoA <=> 5-Methylhex-4-enoyl-CoA + Acetyl-CoA (R08091, EC 2.3.1.16). Catalysed by acetyl-CoA acyltransferase: BRX40_03490, BRX40_20065.
- (2E)-5-Methylhexa-2,4-dienoyl-CoA => 3-Hydroxy-5-methylhex-4-enoyl-CoA. (2E)-5-Methylhexa-2,4-dienoyl-CoA + H2O <=> 3-Hydroxy-5-methylhex-4-enoyl-CoA (R08093, EC 4.2.1.17). Catalysed by enoyl-CoA hydratase: BRX40_18210.
- 5-Methyl-3-oxo-4-hexenoyl-CoA => 3-Methylcrotonyl-CoA. 5-Methyl-3-oxo-4-hexenoyl-CoA + CoA <=> 3-Methylcrotonyl-CoA + Acetyl-CoA (R08095, EC 2.3.1.16). Catalysed by acetyl-CoA acyltransferase: BRX40_03490, BRX40_20065.
- cis-2-Methyl-5-isopropylhexa-2,5-dienoyl-CoA => 3-Hydroxy-2,6-dimethyl-5-methylene-heptanoyl-CoA. cis-2-Methyl-5-isopropylhexa-2,5-dienoyl-CoA + H2O <=> 3-Hydroxy-2,6-dimethyl-5-methylene-heptanoyl-CoA (R06411, EC 4.2.1.17). Catalysed by enoyl-CoA hydratase: BRX40_18210.
- trans-2-Methyl-5-isopropylhexa-2,5-dienoyl-CoA => 3-Hydroxy-2,6-dimethyl-5-methylene-heptanoyl-CoA. trans-2-Methyl-5-isopropylhexa-2,5-dienoyl-CoA + H2O <=> 3-Hydroxy-2,6-dimethyl-5-methylene-heptanoyl-CoA (R06412, EC 4.2.1.17). Catalysed by enoyl-CoA hydratase: BRX40_18210.
